(S)-allantoin degradation in Lingula anatina

Class: Nitrogen metabolism. Proteins placed by automatic annotation (unreviewed entries).

Sub-pathway: allantoate from (S)-allantoin
Step 1 of 1: allantoinase (EC 3.5.2.5). Genes: LOC106173365 (A0A1S3JJ52)
  (S)-allantoin + H2O = allantoate + H(+) [RHEA:17029]
